# Inositol phosphate metabolism - Alkalibacterium sp. f15
KEGG pathway alkf00562
Organism: Alkalibacterium sp. f15 (Prokaryotes > Bacteria > Bacilli > Alkalibacterium)
Projected from a reference pathway through KEGG orthologs, so not all of it need apply to this organism.
Only part of this genome's gene assignments is listed here.
Class: Metabolism > Carbohydrate metabolism

[Reactions]
  2-Deoxy-5-keto-D-gluconic acid 6-phosphate => Glycerone phosphate + 3-Oxopropanoate. 2-Deoxy-5-keto-D-gluconic acid 6-phosphate <=> 3-Oxopropanoate + Glycerone phosphate (R05378, EC 4.1.2.29). Catalysed by 6-phospho-5-dehydro-2-deoxy-D-gluconate aldolase: fba (ACO1PF_04230).
  Glycerone phosphate => D-Glyceraldehyde 3-phosphate. D-Glyceraldehyde 3-phosphate <=> Glycerone phosphate (R01015, EC 5.3.1.1). Catalysed by triosephosphate isomerase (TIM): tpiA (ACO1PF_08450).
